L-histidine biosynthesis in Paenibacillus albicereus

Class: Amino-acid biosynthesis. Proteins placed by automatic annotation (unreviewed entries).

Sub-pathway: L-histidine from 5-phospho-alpha-D-ribose 1-diphosphate
Step 1 of 9: ATP phosphoribosyltransferase (EC 2.4.2.17). Genes: hisG (HGI30_01370, A0A6H2GSG8)
  1-(5-phospho-beta-D-ribosyl)-ATP + diphosphate = 5-phospho-alpha-D-ribose 1-diphosphate + ATP [RHEA:18473]
Step 3 of 9: phosphoribosyl-AMP cyclohydrolase (EC 3.5.4.19); phosphoribosyl-ATP diphosphatase (EC 3.6.1.31). Genes: hisI (HGI30_01400, A0A6H2GSP8)
  1-(5-phospho-beta-D-ribosyl)-5'-AMP + H2O = 1-(5-phospho-beta-D-ribosyl)-5-[(5-phospho-beta-D-ribosylamino)methylideneamino]imidazole-4-carboxamide [RHEA:20049]
  1-(5-phospho-beta-D-ribosyl)-ATP + H2O = 1-(5-phospho-beta-D-ribosyl)-5'-AMP + diphosphate + H(+) [RHEA:22828]
Step 4 of 9: 1-(5-phosphoribosyl)-5-[(5-phosphoribosylamino)methylideneamino]imidazole-4-carboxamide isomerase (EC 5.3.1.16). Genes: hisA (HGI30_01390, A0A6H2GSK3)
  1-(5-phospho-beta-D-ribosyl)-5-[(5-phospho-beta-D-ribosylamino)methylideneamino]imidazole-4-carboxamide = 5-[(5-phospho-1-deoxy-D-ribulos-1-ylimino)methylamino]-1-(5-phospho-beta-D-ribosyl)imidazole-4-carboxamide [RHEA:15469]
Step 5 of 9: imidazole glycerol-phosphate synthase (EC 4.3.2.10). Genes: hisF (HGI30_01395, A0A6H2GTA4)
  5-[(5-phospho-1-deoxy-D-ribulos-1-ylimino)methylamino]-1-(5-phospho-beta-D-ribosyl)imidazole-4-carboxamide + L-glutamine = D-erythro-1-(imidazol-4-yl)glycerol 3-phosphate + 5-amino-1-(5-phospho-beta-D-ribosyl)imidazole-4-carboxamide + L-glutamate + H(+) [RHEA:24793]
Step 5 of 9: imidazole glycerol-phosphate synthase (EC 4.3.2.10); glutaminase (EC 3.5.1.2). Genes: hisH (HGI30_01385, A0A6H2GT78)
  5-[(5-phospho-1-deoxy-D-ribulos-1-ylimino)methylamino]-1-(5-phospho-beta-D-ribosyl)imidazole-4-carboxamide + L-glutamine = D-erythro-1-(imidazol-4-yl)glycerol 3-phosphate + 5-amino-1-(5-phospho-beta-D-ribosyl)imidazole-4-carboxamide + L-glutamate + H(+) [RHEA:24793]
  L-glutamine + H2O = L-glutamate + NH4(+) [RHEA:15889]
Step 6 of 9: imidazoleglycerol-phosphate dehydratase (EC 4.2.1.19). Genes: hisB (HGI30_01380, A0A6H2GSK4)
  D-erythro-1-(imidazol-4-yl)glycerol 3-phosphate = 3-(imidazol-4-yl)-2-oxopropyl phosphate + H2O [RHEA:11040]
Step 7 of 9: histidinol-phosphate transaminase (EC 2.6.1.9). Genes: hisC (HGI30_10185, A0A6H2GWT7)
  L-histidinol phosphate + 2-oxoglutarate = 3-(imidazol-4-yl)-2-oxopropyl phosphate + L-glutamate [RHEA:23744]
Step 8 of 9: histidinol-phosphatase (EC 3.1.3.15). Genes: HGI30_17705 (A0A6H2H0P6), hisJ (HGI30_01405, A0A6H2H358)
  L-histidinol phosphate + H2O = L-histidinol + phosphate [RHEA:14465]
Step 9 of 9: histidinol dehydrogenase (EC 1.1.1.23). Genes: hisD (HGI30_01375, A0A6H2GSH9)
  L-histidinol + 2 NAD(+) + H2O = L-histidine + 2 NADH + 3 H(+) [RHEA:20641]

Not placed at a step:
Other members. Genes: hisZ (HGI30_01365, A0A6H2GSK1)
